Pathway: Fructose and mannose metabolism - Bibersteinia trehalosi USDA-ARS-USMARC-189
KEGG pathway btrh00051
Organism: Bibersteinia trehalosi USDA-ARS-USMARC-189 (Prokaryotes > Bacteria > other Gammaproteobacteria > Bibersteinia)
Projected from a reference pathway through KEGG orthologs, so not all of it need apply to this organism.
Class: Metabolism > Carbohydrate metabolism

GDP-Man biosynthesis, Fru-6P => GDP-Man (module M01000, partly present):
1) D-Fructose 6-phosphate <=> D-Mannose 6-phosphate. D-Mannose 6-phosphate <=> D-Fructose 6-phosphate (R00772, EC 5.3.1.8). Catalysed by mannose-6-phosphate isomerase: F543_3550.
2) D-Mannose 6-phosphate <=> D-Mannose 1-phosphate (R01818, EC 5.4.2.8). Catalysed by phosphomannomutase: F543_3270.
3) D-Mannose 1-phosphate => GDP-mannose. Reaction R00885. No gene is listed for this step.

Further reactions:
* D-Fructose => D-Fructose 6-phosphate. ATP + D-Fructose <=> ADP + D-Fructose 6-phosphate (R00760, EC 2.7.1.4). Catalysed by fructokinase: F543_3850.
* D-Fructose 6-phosphate => D-Fructose 1,6-bisphosphate. ATP + D-Fructose 6-phosphate <=> ADP + D-Fructose 1,6-bisphosphate (R00756, EC 2.7.1.11). Catalysed by 6-phosphofructokinase 1: F543_15600.
* D-Fructose 1,6-bisphosphate => D-Fructose 6-phosphate. D-Fructose 1,6-bisphosphate + H2O <=> D-Fructose 6-phosphate + Orthophosphate (R00762, EC 3.1.3.11). Catalysed by fructose-1,6-bisphosphatase II: F543_11160; fructose-1,6-bisphosphatase I: F543_18600.
* D-Fructose 1,6-bisphosphate <=> D-Glyceraldehyde 3-phosphate. D-Fructose 1,6-bisphosphate <=> Glycerone phosphate + D-Glyceraldehyde 3-phosphate (R01068, EC 4.1.2.13). Catalysed by fructose-bisphosphate aldolase, class II: F543_16080.
* D-Glyceraldehyde 3-phosphate <=> Glycerone phosphate (R01015, EC 5.3.1.1). Catalysed by triosephosphate isomerase (TIM): F543_2720.
* D-Fructose 1-phosphate <=> Glycerone phosphate + D-Glyceraldehyde (R02568, EC 4.1.2.13). Catalysed by fructose-bisphosphate aldolase, class II: F543_16080.
* D-Fructose 1-phosphate => D-Fructose 1,6-bisphosphate. ATP + D-Fructose 1-phosphate <=> ADP + D-Fructose 1,6-bisphosphate (R13203, EC 2.7.1.56). Catalysed by 1-phosphofructokinase: F543_18400.
* D-Fructose => D-Fructose 1-phosphate. Protein N(pi)-phospho-L-histidine + D-Fructose <=> Protein histidine + D-Fructose 1-phosphate (R03232, EC 2.7.1.202). Catalysed by fructose PTS system EIIBC or EIIC component: F543_18410.
* D-Mannose => D-Mannose 6-phosphate. Protein N(pi)-phospho-L-histidine + D-Mannose <=> Protein histidine + D-Mannose 6-phosphate (R02630, EC 2.7.1.191). Catalysed by mannose PTS system EIIAB component: F543_22130, F543_3510; mannose PTS system EIIC component: F543_22120, F543_3520; mannose PTS system EIID component: F543_22110, F543_3530.
* 2-Dehydro-3-deoxy-L-rhamnonate => (S)-Lactaldehyde. 2-Dehydro-3-deoxy-L-rhamnonate <=> (S)-Lactaldehyde + Pyruvate (R02261, EC 4.1.2.53). Catalysed by 2-dehydro-3-deoxy-L-rhamnonate aldolase: F543_23150.
* D-Sorbitol => Sorbitol 6-phosphate. Protein N(pi)-phospho-L-histidine + D-Sorbitol <=> Protein histidine + Sorbitol 6-phosphate (R05820, EC 2.7.1.198). Catalysed by glucitol/sorbitol PTS system EIIA component: F543_15960; glucitol/sorbitol PTS system EIIB component: F543_15970; glucitol/sorbitol PTS system EIIC component: F543_15990.
* Sorbitol 6-phosphate <=> D-Fructose 6-phosphate. Sorbitol 6-phosphate + NAD+ <=> D-Fructose 6-phosphate + NADH + H+ (R07133, EC 1.1.1.140). Catalysed by sorbitol-6-phosphate 2-dehydrogenase: F543_15950.
* D-Mannitol 1-phosphate <=> D-Fructose 6-phosphate. D-Mannitol 1-phosphate + NAD+ <=> D-Fructose 6-phosphate + NADH + H+ (R00758, EC 1.1.1.17). Catalysed by mannitol-1-phosphate 5-dehydrogenase: F543_20970.
* D-Mannitol 1-phosphate <=> Mannitol. D-Mannitol 1-phosphate + H2O <=> Mannitol + Orthophosphate (R02167, EC 3.1.3.22). Catalysed by mannitol-1-/sugar-/sorbitol-6-/2-deoxyglucose-6-phosphatase: F543_15930.
* Mannitol => D-Mannitol 1-phosphate. Protein N(pi)-phospho-L-histidine + Mannitol <=> Protein histidine + D-Mannitol 1-phosphate (R02704, EC 2.7.1.197). Catalysed by mannitol PTS system EIICBA or EIICB component: F543_20980.
